Phospholipid metabolism in Denitrobacterium detoxificans

Class: Lipid metabolism. Proteins placed by automatic annotation (unreviewed entries).

Member: acyl phosphate:glycerol-3-phosphate acyltransferase (EC 2.3.1.275). Genes: plsY (SAMN02910314_01581, A0A172RY33)
  an acyl phosphate + sn-glycerol 3-phosphate = a 1-acyl-sn-glycero-3-phosphate + phosphate [RHEA:34075]
Member: phosphate acyltransferase (EC 2.3.1.274). Genes: plsX (SAMN02910314_01262, A0A172RXR1)
  a fatty acyl-[ACP] + phosphate = an acyl phosphate + holo-[ACP] [RHEA:42292]
Other members. Genes: SAMN02910314_01471 (A0A172RYB6), SAMN02910314_01444 (A0A172RYC8)
